UMP biosynthesis via de novo pathway in Lactobacillus kalixensis DSM 16043

Class: Pyrimidine metabolism. Proteins placed by automatic annotation (unreviewed entries).

Sub-pathway: (S)-dihydroorotate from bicarbonate
Step 1 of 3: carbamoyl-phosphate synthase (glutamine-hydrolyzing) (EC 6.3.5.5); glutaminase (EC 3.5.1.2). Genes: carA (FC46_GL000945, A0A0R1U7F3)
  hydrogencarbonate + L-glutamine + 2 ATP + H2O = carbamoyl phosphate + L-glutamate + 2 ADP + phosphate + 2 H(+) [RHEA:18633]
  L-glutamine + H2O = L-glutamate + NH4(+) [RHEA:15889]
Step 1 of 3: carbamoyl-phosphate synthase (glutamine-hydrolyzing) (EC 6.3.5.5); carbamoyl-phosphate synthase (ammonia) (EC 6.3.4.16). Genes: carB (FC46_GL000946, A0A0R1U7H6), FC46_GL001703 (A0A0R1UHM0)
  hydrogencarbonate + L-glutamine + 2 ATP + H2O = carbamoyl phosphate + L-glutamate + 2 ADP + phosphate + 2 H(+) [RHEA:18633]
  hydrogencarbonate + NH4(+) + 2 ATP = carbamoyl phosphate + 2 ADP + phosphate + 2 H(+) [RHEA:18029]
Step 2 of 3: aspartate carbamoyltransferase (EC 2.1.3.2). Genes: pyrB (FC46_GL000943, A0A0R1U7D3)
  carbamoyl phosphate + L-aspartate = N-carbamoyl-L-aspartate + phosphate + H(+) [RHEA:20013]
Step 3 of 3: dihydroorotase (EC 3.5.2.3). Genes: pyrC (FC46_GL000944, A0A0R1U811)
  (S)-dihydroorotate + H2O = N-carbamoyl-L-aspartate + H(+) [RHEA:24296]

Sub-pathway: UMP from orotate
Step 1 of 2: orotate phosphoribosyltransferase (EC 2.4.2.10). Genes: pyrE (FC46_GL000939, A0A0R1U7G8)
  orotidine 5'-phosphate + diphosphate = orotate + 5-phospho-alpha-D-ribose 1-diphosphate [RHEA:10380]
Step 2 of 2: orotidine-5'-phosphate decarboxylase (EC 4.1.1.23). Genes: pyrF (FC46_GL000940, A0A0R1UDC1)
  orotidine 5'-phosphate + H(+) = UMP + CO2 [RHEA:11596]

Not placed at a step:
Member: dihydroorotate oxidase (fumarate) (EC 1.3.98.1). Genes: pyrD (FC46_GL000941, A0A0R1UIM1)
  (S)-dihydroorotate + fumarate = orotate + succinate [RHEA:30059]
  (S)-dihydroorotate + A = orotate + AH2 [RHEA:18073]
